L-cysteine biosynthesis in Ignelater luminosus

Class: Amino-acid biosynthesis. Proteins placed by automatic annotation (unreviewed entries).

Sub-pathway: L-cysteine from L-homocysteine and L-serine
Step 1 of 2: cystathionine beta-synthase (EC 4.2.1.22). Genes: ILUMI_24565 (A0A8K0FYM6)
  L-homocysteine + L-serine = L,L-cystathionine + H2O [RHEA:10112]

Not placed at a step:
Other members. Genes: ILUMI_10495 (A0A8K0CXW9), ILUMI_10496 (A0A8K0D281)
